Glycerol degradation via glycerol kinase pathway in Peptoniphilus duerdenii ATCC BAA-1640

Class: Polyol metabolism. Proteins placed by automatic annotation (unreviewed entries).

Sub-pathway: sn-glycerol 3-phosphate from glycerol
Step 1 of 1: glycerol kinase (EC 2.7.1.30). Genes: glpK (HMPREF9225_1544, E0NN05)
  glycerol + ATP = sn-glycerol 3-phosphate + ADP + H(+) [RHEA:21644]
